Pyruvate metabolism - Dictyostelium purpureum (cellular slime mold)
KEGG pathway dpp00620
Organism: Dictyostelium purpureum (cellular slime mold) (Eukaryotes > Protists > Amoebozoa > Dictyostelia)
Genes are placed on KEGG's reference pathway by orthology. The organism may not use every step.
Class: Metabolism > Carbohydrate metabolism

[Pyruvate oxidation, pyruvate => acetyl-CoA (module M00307, complete in this genome)]
1) Pyruvate + Thiamin diphosphate => 2-(alpha-Hydroxyethyl)thiamine diphosphate. Pyruvate + Thiamin diphosphate <=> 2-(alpha-Hydroxyethyl)thiamine diphosphate + CO2 (R00014, EC 1.2.4.1). Catalysed by pyruvate dehydrogenase E1 component subunit alpha: DICPUDRAFT_146888; pyruvate dehydrogenase E1 component subunit beta: DICPUDRAFT_51682.
2) 2-(alpha-Hydroxyethyl)thiamine diphosphate + Enzyme N6-(lipoyl)lysine <=> [Dihydrolipoyllysine-residue acetyltransferase] S-acetyldihydrolipoyllysine + Thiamin diphosphate (R03270, EC 1.2.4.1). Catalysed by pyruvate dehydrogenase E1 component subunit alpha: DICPUDRAFT_146888; pyruvate dehydrogenase E1 component subunit beta: DICPUDRAFT_51682.
3) [Dihydrolipoyllysine-residue acetyltransferase] S-acetyldihydrolipoyllysine <=> Acetyl-CoA + Enzyme N6-(dihydrolipoyl)lysine. Acetyl-CoA + Enzyme N6-(dihydrolipoyl)lysine <=> CoA + [Dihydrolipoyllysine-residue acetyltransferase] S-acetyldihydrolipoyllysine (R02569, EC 2.3.1.12). Catalysed by pyruvate dehydrogenase E2 component (dihydrolipoyllysine-residue acetyltransferase): DICPUDRAFT_149003.
Alternative to steps 1-3: Pyruvate => Acetyl-CoA. Pyruvate + CoA + NAD+ <=> Acetyl-CoA + CO2 + NADH + H+ (R00209, EC 1.2.1.104). Catalysed by pyruvate dehydrogenase E1 component subunit alpha: DICPUDRAFT_146888; pyruvate dehydrogenase E1 component subunit beta: DICPUDRAFT_51682; dihydrolipoyl dehydrogenase: DICPUDRAFT_46221; pyruvate dehydrogenase E2 component (dihydrolipoyllysine-residue acetyltransferase): DICPUDRAFT_149003.
4) Enzyme N6-(dihydrolipoyl)lysine <=> Enzyme N6-(lipoyl)lysine. Enzyme N6-(dihydrolipoyl)lysine + NAD+ <=> Enzyme N6-(lipoyl)lysine + NADH + H+ (R07618, EC 1.8.1.4). Catalysed by dihydrolipoyl dehydrogenase: DICPUDRAFT_46221.

[CAM (Crassulacean acid metabolism), dark (module M00168, complete in this genome)]
1) Phosphoenolpyruvate + CO2 => Oxaloacetate. Orthophosphate + Oxaloacetate <=> H2O + Phosphoenolpyruvate + CO2 (R00345, EC 4.1.1.31). Catalysed by phosphoenolpyruvate carboxylase: DICPUDRAFT_97713.
2) Oxaloacetate <=> (S)-Malate. (S)-Malate + NAD+ <=> Oxaloacetate + NADH + H+ (R00342, EC 1.1.1.37). Catalysed by malate dehydrogenase: DICPUDRAFT_91190; malate dehydrogenase: DICPUDRAFT_76668, DICPUDRAFT_91907.

[Further reactions]
(S)-Malate <=> Pyruvate + CO2. (S)-Malate + NADP+ <=> Pyruvate + CO2 + NADPH + H+ (R00216, EC 1.1.1.40). Catalysed by malate dehydrogenase (oxaloacetate-decarboxylating)(NADP+): DICPUDRAFT_44565.
Phosphoenolpyruvate => Pyruvate. ATP + Pyruvate <=> ADP + Phosphoenolpyruvate (R00200, EC 2.7.1.40). Catalysed by pyruvate kinase: DICPUDRAFT_50437.
Acetyl-CoA => Acetate. Acetyl-CoA + H2O <=> CoA + Acetate (R00227, EC 3.1.2.1). Catalysed by acetyl-CoA hydrolase: DICPUDRAFT_76067.
Acetate <=> Acetyl adenylate. ATP + Acetate <=> Diphosphate + Acetyl adenylate (R00316, EC 6.2.1.1). Catalysed by acetyl-CoA synthetase: DICPUDRAFT_159099, DICPUDRAFT_51144.
Acetyl adenylate <=> Acetyl-CoA. Acetyl adenylate + CoA <=> AMP + Acetyl-CoA (R00236, EC 6.2.1.1). Catalysed by acetyl-CoA synthetase: DICPUDRAFT_159099, DICPUDRAFT_51144.
Acetyl-CoA => Acetoacetyl-CoA. 2 Acetyl-CoA <=> CoA + Acetoacetyl-CoA (R00238, EC 2.3.1.9). Catalysed by acetyl-CoA C-acetyltransferase: DICPUDRAFT_41631.
Acetyl-CoA => (S)-Malate. (S)-Malate + CoA <=> Acetyl-CoA + H2O + Glyoxylate (R00472, EC 2.3.3.9). Catalysed by malate synthase: DICPUDRAFT_25628, DICPUDRAFT_48509.
Acetyl-CoA => Malonyl-CoA. ATP + Acetyl-CoA + HCO3- <=> ADP + Orthophosphate + Malonyl-CoA (R00742, EC 6.4.1.2). Catalysed by acetyl-CoA carboxylase / biotin carboxylase 1: DICPUDRAFT_50897.
(R)-Lactate => Pyruvate. (R)-Lactate + 2 Ferricytochrome c <=> Pyruvate + 2 Ferrocytochrome c + 2 H+ (R00197, EC 1.1.2.4). Catalysed by D-lactate dehydrogenase (cytochrome): DICPUDRAFT_158341.
(R)-Lactate <=> Pyruvate. (R)-Lactate + NAD+ <=> Pyruvate + NADH + H+ (R00704, EC 1.1.1.28). Catalysed by D-lactate dehydrogenase: DICPUDRAFT_54304.
Oxaloacetate <=> Phosphoenolpyruvate. ATP + Oxaloacetate <=> ADP + Phosphoenolpyruvate + CO2 (R00341, EC 4.1.1.49). Catalysed by phosphoenolpyruvate carboxykinase (ATP): DICPUDRAFT_47664.
Phosphoenolpyruvate => Pyruvate. Nucleoside triphosphate + Pyruvate <=> NDP + Phosphoenolpyruvate (R02320, EC 2.7.1.40). Catalysed by pyruvate kinase: DICPUDRAFT_50437.
Oxaloacetate <=> Phosphoenolpyruvate. GTP + Oxaloacetate <=> GDP + Phosphoenolpyruvate + CO2 (R00431, EC 4.1.1.32). Catalysed by phosphoenolpyruvate carboxykinase (GTP): DICPUDRAFT_152772.
Oxaloacetate <=> Phosphoenolpyruvate. ITP + Oxaloacetate <=> IDP + Phosphoenolpyruvate + CO2 (R00726, EC 4.1.1.32). Catalysed by phosphoenolpyruvate carboxykinase (GTP): DICPUDRAFT_152772.
(S)-Malate <=> Fumarate. (S)-Malate <=> Fumarate + H2O (R01082, EC 4.2.1.2). Catalysed by fumarate hydratase, class II: DICPUDRAFT_158228.
Acetaldehyde <=> Acetate. Acetaldehyde + NAD+ + H2O <=> Acetate + NADH + H+ (R00710, EC 1.2.1.3). Catalysed by aldehyde dehydrogenase (NAD+): DICPUDRAFT_152496, DICPUDRAFT_97970; aldehyde dehydrogenase family 7 member A1: DICPUDRAFT_151785.
Ethanol <=> Acetaldehyde. Ethanol + NAD+ <=> Acetaldehyde + NADH + H+ (R00754, EC 1.1.1.1). Catalysed by S-(hydroxymethyl)glutathione dehydrogenase / alcohol dehydrogenase: DICPUDRAFT_48169.
(R)-S-Lactoylglutathione => (R)-Lactate. (R)-S-Lactoylglutathione + H2O <=> Glutathione + (R)-Lactate (R01736, EC 3.1.2.6). Catalysed by hydroxyacylglutathione hydrolase: DICPUDRAFT_151708.
(R)-S-Lactoylglutathione <=> Methylglyoxal. (R)-S-Lactoylglutathione <=> Glutathione + Methylglyoxal (R02530, EC 4.4.1.5). Catalysed by lactoylglutathione lyase: DICPUDRAFT_54340.

[Other genes on the map]
DICPUDRAFT_44248: hypothetical protein [K00090; EC 1.1.1.79, 1.1.1.81, 1.1.1.215]
DICPUDRAFT_52429: hypothetical protein [K00090; EC 1.1.1.79, 1.1.1.81, 1.1.1.215]
DICPUDRAFT_147361: hypothetical protein [K00090; EC 1.1.1.79, 1.1.1.81, 1.1.1.215]
DICPUDRAFT_147384: hypothetical protein [K00090; EC 1.1.1.79, 1.1.1.81, 1.1.1.215]

[Compounds on the reference map, across all species]
Pyruvate; Acetyl-CoA; Acetate; Oxaloacetate; Succinate; Formate; Thiamin diphosphate; Phosphoenolpyruvate; Malonyl-CoA; Acetaldehyde; Fumarate; (S)-Malate; (S)-Lactate; Acetyl phosphate; (R)-Lactate; Acetoacetyl-CoA; (S)-Lactaldehyde; Ethanol; Methylglyoxal; (R)-Lactaldehyde; (R)-2-Hydroxybutane-1,2,4-tricarboxylate; (R)-2-Ethylmalate; alpha-Isopropylmalate; Acetylenedicarboxylate; (R)-S-Lactoylglutathione; 2-Hydroxyethylenedicarboxylate; 2-(alpha-Hydroxyethyl)thiamine diphosphate; Acetyl adenylate; 2-Propylmalate; Enzyme N6-(lipoyl)lysine; Enzyme N6-(dihydrolipoyl)lysine; [Dihydrolipoyllysine-residue acetyltransferase] S-acetyldihydrolipoyllysine

[Modules complete in this genome]
CAM (Crassulacean acid metabolism), dark (M00168)
Pyruvate oxidation, pyruvate => acetyl-CoA (M00307)

[Related pathways]
Glycolysis / Gluconeogenesis; Citrate cycle (TCA cycle); Fatty acid biosynthesis; Alanine, aspartate and glutamate metabolism; Glycine, serine and threonine metabolism; Valine, leucine and isoleucine biosynthesis; Lysine biosynthesis; Glyoxylate and dicarboxylate metabolism; Propanoate metabolism; Butanoate metabolism; Nicotinate and nicotinamide metabolism
